# Valine, leucine and isoleucine degradation - Enterobacter pasteurii
KEGG pathway ept00280
Organism: Enterobacter pasteurii (Prokaryotes > Bacteria > Enterobacteria > Enterobacter)
The steps and any description are KEGG's general ones. This genome's genes are matched to them by orthology.
Class: Metabolism > Amino acid metabolism

## Reactions
L-Leucine <=> 4-Methyl-2-oxopentanoate. L-Leucine + 2-Oxoglutarate <=> 4-Methyl-2-oxopentanoate + L-Glutamate (R01090, EC 2.6.1.42). Catalysed by branched-chain amino acid aminotransferase: ilvE (HWQ17_14150).
Enzyme N6-(dihydrolipoyl)lysine => Enzyme N6-(lipoyl)lysine. Enzyme N6-(dihydrolipoyl)lysine + NAD+ <=> Enzyme N6-(lipoyl)lysine + NADH + H+ (R07618, EC 1.8.1.4). Catalysed by dihydrolipoyl dehydrogenase: lpdA (HWQ17_08770).
2-Methylbut-2-enoyl-CoA => (2S,3S)-3-Hydroxy-2-methylbutanoyl-CoA. (2S,3S)-3-Hydroxy-2-methylbutanoyl-CoA <=> 2-Methylbut-2-enoyl-CoA + H2O (R04204, EC 4.2.1.17). Catalysed by enoyl-CoA hydratase: HWQ17_02355; 3-hydroxyacyl-CoA dehydrogenase / enoyl-CoA hydratase / 3-hydroxybutyryl-CoA epimerase: fadJ (HWQ17_20140); 3-hydroxyacyl-CoA dehydrogenase / enoyl-CoA hydratase / 3-hydroxybutyryl-CoA epimerase / enoyl-CoA isomerase: fadB (HWQ17_14355).
(2S,3S)-3-Hydroxy-2-methylbutanoyl-CoA <=> 2-Methylacetoacetyl-CoA. (2S,3S)-3-Hydroxy-2-methylbutanoyl-CoA + NAD+ <=> 2-Methylacetoacetyl-CoA + NADH + H+ (R04203, EC 1.1.1.35). Catalysed by 3-hydroxyacyl-CoA dehydrogenase / enoyl-CoA hydratase / 3-hydroxybutyryl-CoA epimerase: fadJ; 3-hydroxyacyl-CoA dehydrogenase / enoyl-CoA hydratase / 3-hydroxybutyryl-CoA epimerase / enoyl-CoA isomerase: fadB.
2-Methylacetoacetyl-CoA => Propanoyl-CoA + Acetyl-CoA. Propanoyl-CoA + Acetyl-CoA <=> CoA + 2-Methylacetoacetyl-CoA (R00927, EC 2.3.1.16). Catalysed by acetyl-CoA acyltransferase: fadA (HWQ17_14350), fadI (HWQ17_20135).
Acetyl-CoA <=> Acetoacetyl-CoA. 2 Acetyl-CoA <=> CoA + Acetoacetyl-CoA (R00238, EC 2.3.1.16, 2.3.1.9). Catalysed by acetyl-CoA C-acetyltransferase: HWQ17_17790; acetyl-CoA acyltransferase: fadA, fadI.
2-Methylprop-2-enoyl-CoA => (S)-3-Hydroxyisobutyryl-CoA. 2-Methylprop-2-enoyl-CoA + H2O <=> (S)-3-Hydroxyisobutyryl-CoA (R04224, EC 4.2.1.17). Catalysed by enoyl-CoA hydratase: HWQ17_02355; 3-hydroxyacyl-CoA dehydrogenase / enoyl-CoA hydratase / 3-hydroxybutyryl-CoA epimerase: fadJ; 3-hydroxyacyl-CoA dehydrogenase / enoyl-CoA hydratase / 3-hydroxybutyryl-CoA epimerase / enoyl-CoA isomerase: fadB.
3-Methylcrotonyl-CoA <=> 3-Hydroxyisovaleryl-CoA. 3-Hydroxyisovaleryl-CoA <=> 3-Methylcrotonyl-CoA + H2O (R04137, EC 4.2.1.17). Catalysed by enoyl-CoA hydratase: HWQ17_02355; 3-hydroxyacyl-CoA dehydrogenase / enoyl-CoA hydratase / 3-hydroxybutyryl-CoA epimerase: fadJ; 3-hydroxyacyl-CoA dehydrogenase / enoyl-CoA hydratase / 3-hydroxybutyryl-CoA epimerase / enoyl-CoA isomerase: fadB.
L-Valine <=> 3-Methyl-2-oxobutanoic acid. L-Valine + 2-Oxoglutarate <=> 3-Methyl-2-oxobutanoic acid + L-Glutamate (R01214, EC 2.6.1.42). Catalysed by branched-chain amino acid aminotransferase: ilvE.
2-Methyl-3-oxopropanoate => Propanoyl-CoA. 2-Methyl-3-oxopropanoate + CoA + NAD+ <=> Propanoyl-CoA + CO2 + NADH + H+ (R00922, EC 1.2.1.27). Catalysed by malonate-semialdehyde dehydrogenase (acetylating) / methylmalonate-semialdehyde dehydrogenase: HWQ17_19615.
L-Isoleucine <=> (S)-3-Methyl-2-oxopentanoic acid. L-Isoleucine + 2-Oxoglutarate <=> (S)-3-Methyl-2-oxopentanoic acid + L-Glutamate (R02199, EC 2.6.1.42). Catalysed by branched-chain amino acid aminotransferase: ilvE.
